Sec pathway in Phycicoccus endophyticus JCM 31784

Genome GCF_014395645.1 (Actinomycetota); 6 of 9 orthologous groups present.

- SecA, Preprotein translocase subunit SecA (COG0653): H9L10_RS02875 (WP_229661759.1, 959 aa)
- SecE, Preprotein translocase subunit SecE (COG0690): H9L10_RS10125 (WP_187566833.1, 85 aa)
- SecY, Preprotein translocase subunit SecY (COG0201): H9L10_RS09950 (WP_166099909.1, 437 aa)
- Srp, Signal recognition particle GTPase Srp/Ffh (COG0541): H9L10_RS08090 (WP_166100476.1, 533 aa)
- FtsY, Signal recognition particle GTPase FtsY (COG0552): H9L10_RS08115 (WP_166100490.1, 399 aa)
- YidC, Membrane protein insertase Oxa1/YidC/SpoIIIJ (COG0706): H9L10_RS13620 (WP_166101352.1, 323 aa)
Not found in this genome: SecB (COG1952), SecG (COG1314), Oxa1 (COG1422)
